Organism: Proteiniphilum saccharofermentans. Proteins placed by automatic annotation (unreviewed entries).

Sub-pathway: glutaryl-CoA from L-lysine
Step 6 of 6: dihydrolipoyllysine-residue succinyltransferase (EC 2.3.1.61). Genes: PSM36_2994 (A0A1R3T034)
  N(6)-[(R)-dihydrolipoyl]-L-lysyl-[protein] + succinyl-CoA = N(6)-[(R)-S(8)-succinyldihydrolipoyl]-L-lysyl-[protein] + CoA [RHEA:15213]

Pathway: L-lysine degradation via saccharopine pathway (amino-acid degradation) in Proteiniphilum saccharofermentans.
